# Galactose metabolism - Hyphomicrobium sp. MC1
KEGG pathway hmc00052
Organism: Hyphomicrobium sp. MC1 (Prokaryotes > Bacteria > Alphaproteobacteria > Hyphomicrobium)
Projected from a reference pathway through KEGG orthologs, so not all of it need apply to this organism.
Class: Metabolism > Carbohydrate metabolism

Reactions
- UDP-alpha-D-galactose <=> UDP-glucose. UDP-glucose <=> UDP-alpha-D-galactose (R00291, EC 5.1.3.2). Catalysed by UDP-glucose 4-epimerase: galE (HYPMC_0741), HYPMC_2818, HYPMC_3162, HYPMC_1826.
- D-Glucose 1-phosphate <=> UDP-glucose. UTP + D-Glucose 1-phosphate <=> Diphosphate + UDP-glucose (R00289, EC 2.7.7.9). Catalysed by UTP--glucose-1-phosphate uridylyltransferase: galU (HYPMC_0740).
- D-Glucose 1-phosphate <=> alpha-D-Glucose 6-phosphate (R00959, EC 5.4.2.2). Catalysed by phosphomannomutase / phosphoglucomutase: HYPMC_2323.
